# Quorum sensing - Pampinifervens florentissimum
KEGG pathway pflo02024
Organism: Pampinifervens florentissimum (Prokaryotes > Bacteria > Aquificota > Pampinifervens)
Genes are placed on KEGG's reference pathway by orthology. The organism may not use every step.
Only part of this genome's gene assignments is listed here.
Class: Cellular Processes > Cellular community - prokaryotes

Genes:
* trpE (G3M65_05175): anthranilate synthase component I [K01657; EC 4.1.3.27]
* secA (G3M65_06055): preprotein translocase subunit SecA [K03070; EC 7.4.2.8]
* secE (G3M65_03970): preprotein translocase subunit SecE [K03073]
* secG (G3M65_02915): preprotein translocase subunit SecG [K03075]
* secY (G3M65_03510): preprotein translocase subunit SecY [K03076]
* ffh (G3M65_03790): signal recognition particle subunit SRP54 [K03106; EC 3.6.5.4]
* ftsY (G3M65_03175): fused signal recognition particle receptor [K03110]
* yajC (G3M65_02360): preprotein translocase subunit YajC [K03210]
* yidC (G3M65_08240): YidC/Oxa1 family membrane protein insertase [K03217]
* hfq (G3M65_01195): host factor-I protein [K03666]
* hfq (G3M65_05320): host factor-I protein [K03666]
* ribD (G3M65_00930): diaminohydroxyphosphoribosylaminopyrimidine deaminase / 5-amino-6-(5-phosphoribosylamino)uracil reductase [K11752; EC 3.5.4.26, 1.1.1.193]
* G3M65_08780: hypothetical protein [K20326]
